Organism: Rattus norvegicus (translated from human by orthology)
Evidence: text mining, prediction, high-throughput screens or automatic expansion of pathway diagrams; not curated as such by hand

Text-mined or predicted regulation:
Insr acts on [this gene product] [NetworKIN; PMID 17570479]
Transcription factors without a cited paper, each regulates transcription of [this gene product]: A0A8I5ZMQ8, Ets1, Fos [PAZAR, DoRothEA confidence D]; A0A8I6ASJ8 [ENCODE-proximal]

Target: A6KP47
Identifier: A6KP47